D-ribose degradation in Metarhizium robertsii ARSEF 23

Class: Carbohydrate metabolism. Proteins placed by automatic annotation (unreviewed entries).

Sub-pathway: D-ribose 5-phosphate from beta-D-ribopyranose
Step 2 of 2: ribokinase (EC 2.7.1.15). Genes: MAA_06507 (E9F1M6)
  D-ribose + ATP = D-ribose 5-phosphate + ADP + H(+) [RHEA:13697]
